Pathway: ATP-dependent chromatin remodeling - Dromaius novaehollandiae (emu)
KEGG pathway dne03082
Organism: Dromaius novaehollandiae (emu) (Eukaryotes > Animals > Birds > Palaeognathae)
Projected from a reference pathway through KEGG orthologs, so not all of it need apply to this organism.
Class: Genetic Information Processing > Chromosome

## Genes
* POLE3 (112991404): DNA polymerase epsilon subunit 3 [K02326; EC 2.7.7.7]
* RUVBL1 (112979180): ruvB-like 1 [K04499; EC 5.6.2.4]
* UCHL5 (112997408): ubiquitin carboxyl-terminal hydrolase isozyme L5 isoform X1 [K05610; EC 3.4.19.12]
* ACTB (112990616): actin, cytoplasmic 2 [K05692]
* 112992293: actin, cytoplasmic type 5 [K05692]
* ACTG1 (112997090): actin, cytoplasmic 2 [K05692]
* HDAC1 (112982068): histone deacetylase 1 [K06067; EC 3.5.1.98]
* HDAC2 (112997477): histone deacetylase 2 [K06067; EC 3.5.1.98]
* TRRAP (112992890): transformation/transcription domain-associated protein isoform X1 [K08874]
* YY1 (112989922): transcriptional repressor protein YY1 [K09201]
* RBBP4 (112982075): histone-binding protein RBBP4 [K10752]
* 112983593: histone H2A-IV [K11251]
* ING3 (112991200): inhibitor of growth protein 3 [K11319]
* EP400 (112980450): E1A-binding protein p400 [K11320; EC 5.6.2.-]
* BRD8 (112996922): bromodomain-containing protein 8 [K11321]
* 112996923: bromodomain-containing protein 8 [K11321]
* EPC2 (112981733): enhancer of polycomb-like protein [K11322]
* EPC1 (112984023): enhancer of polycomb-like protein [K11322]
* DMAP1 (112981277): DNA methyltransferase 1-associated protein 1 [K11324]
* MORF4L1 (112987914): mortality factor 4-like protein 1 [K11339]
* ACTL6A (112991206): actin-like protein 6A [K11340]
* YEATS4 (112983314): YEATS domain-containing protein 4 [K11341]
* MRGBP (112979010): MRG-binding protein [K11343]
* MEAF6 (112985228): chromatin modification-related protein EAF6 [K11344]
* MBD2 (112994489): methyl-CpG-binding domain protein 2 [K11590]
* MBD3 (112989827): methyl-CpG-binding domain protein 3 [K11591]
* CHD4 (112985920): chromodomain-helicase-DNA-binding protein 4 [K11643; EC 5.6.2.-]
* CHD3 (112995902): chromodomain-helicase-DNA-binding protein 4 [K11643; EC 5.6.2.-]
* SMARCA2 (112983410): probable global transcription activator SNF2L2 isoform X1 [K11647; EC 5.6.2.-]
* SMARCA4 (112994161): transcription activator BRG1 isoform X1 [K11647; EC 5.6.2.-]
* SMARCB1 (112992797): SWI/SNF-related matrix-associated actin-dependent regulator of chromatin subfamily B member 1 [K11648]
* SMARCC1 (112992123): SWI/SNF complex subunit SMARCC1 [K11649]
* SMARCD2 (112982780): SWI/SNF-related matrix-associated actin-dependent regulator of chromatin subfamily D member 2 [K11650]
* SMARCD1 (112991662): SWI/SNF-related matrix-associated actin-dependent regulator of chromatin subfamily D member 1 [K11650]
* SMARCD3 (112992638): SWI/SNF-related matrix-associated actin-dependent regulator of chromatin subfamily D member 3 [K11650]
* SMARCE1 (112993023): SWI/SNF-related matrix-associated actin-dependent regulator of chromatin subfamily E member 1 isoform X1 [K11651]
* ARID1A (112982027): AT-rich interactive domain-containing protein 1A [K11653]
* ARID1B (112996600): AT-rich interactive domain-containing protein 1B isoform X1 [K11653]
* SMARCA5 (112986708): SWI/SNF-related matrix-associated actin-dependent regulator of chromatin subfamily A member 5 [K11654; EC 5.6.2.-]
* BAZ1A (112980315): bromodomain adjacent to zinc finger domain protein 1A [K11655]
* CHRAC1 (112991318): chromatin accessibility complex protein 1 [K11656]
* RSF1 (112981933): remodeling and spacing factor 1 [K11657]
* BAZ1B (112989637): bromodomain adjacent to zinc finger domain protein 1B [K11658]
* RBBP7 (112995660): histone-binding protein RBBP7 [K11659]
* MTA3 (112997336): metastasis-associated protein MTA3 isoform X1 [K11660]
* MTA1 (112997392): metastasis-associated protein MTA1 [K11660]
* ACTR6 (112997290): actin-related protein 6 [K11662]
* VPS72 (112992080): vacuolar protein sorting-associated protein 72 [K11664]
* INO80 (112980665): chromatin-remodeling ATPase INO80 [K11665; EC 5.6.2.-]
* INO80B (112993214): INO80 complex subunit B [K11666]
* INO80C (112980866): INO80 complex subunit C [K11667]
* INO80D (112991419): INO80 complex subunit D [K11668]
* NFRKB (112981569): nuclear factor related to kappa-B-binding protein [K11671]
* ACTR5 (112979124): actin-related protein 5 [K11672]
* ACTR8 (112984744): actin-related protein 8 [K11673]
* MCRS1 (112995590): microspherule protein 1 [K11674]
* BRD7 (112984369): bromodomain-containing protein 7 [K11723]
* SMARCA1 (112989091): SWI/SNF-related matrix-associated actin-dependent regulator of chromatin subfamily A member 1 [K11727; EC 5.6.2.-]
* BPTF (112982459): nucleosome-remodeling factor subunit BPTF [K11728]
* PBRM1 (112986196): protein polybromo-1 [K11757]
* ARID2 (112983054): AT-rich interactive domain-containing protein 2 [K11765]
* DPF2 (112995261): zinc finger protein ubi-d4 [K13196]
* BAZ2A (112994738): bromodomain adjacent to zinc finger domain protein 2A [K15224]
* SS18L1 (112979039): protein SSXT [K15623]
* SS18 (112980793): protein SSXT [K15623]
* BRD9 (112992146): bromodomain-containing protein 9 [K22184]
* PHF10 (112993565): BRG1-associated factor 45A [K22197]
* DPF1 (112979863): zinc finger protein neuro-d4/cer-d4 [K22198]
* DPF3 (112980651): zinc finger protein neuro-d4/cer-d4 [K22198]
* GATAD2A (112993204): transcriptional repressor p66-alpha isoform X1 [K23194]
* GATAD2B (112994195): transcriptional repressor p66-beta isoform X1 [K23194]
* PHF6 (112989681): PHD finger protein 6 isoform X1 [K23310]
* BCL7B (112989636): B-cell CLL/lymphoma 7 protein [K25605]
* BCL7A (112991839): B-cell CLL/lymphoma 7 protein [K25605]
* BICRA (112994000): BRD4-interacting chromatin-remodeling complex-associated protein [K25612]
* 112993359: cat eye syndrome critical region protein 2 [K25830]
* BAZ2B (112988339): bromodomain adjacent to zinc finger domain protein 2B [K26167]
* CDK2AP1 (112991873): cyclin-dependent kinase 2-associated protein 1 [K26454]
